Clusters of the STRING functional association network
Organism: Saccharopolyspora erythraea NRRL 2338

Mixed, incl. ESAT-6-like superfamily: SACE_RS32590, SACE_RS38100, SACE_RS32600, SACE_RS32605, SACE_RS32610, SACE_6777, SACE_RS38510
Mixed, incl. ATPase, AAA-3, and Domain of unknown function DUF58: SACE_RS18385, SACE_RS18390, SACE_RS18395, moxR1, SACE_RS28130, SACE_RS28135, SACE_5890, plsC-3, SACE_RS39855, plsC-4, glnR
ATPase, AAA-3, and Domain of unknown function DUF58: SACE_RS18385, SACE_RS18390, SACE_RS18395, moxR1, SACE_RS28130, SACE_RS28135
Phosphatidic acid metabolic process, and OmpR/PhoB-type DNA-binding domain: SACE_5890, plsC-3, SACE_RS39855, plsC-4, glnR
Mixed, incl. Copper transport protein C/D, and Domain of unknown function (DUF305): SACE_RS00295, SACE_RS00300, SACE_RS00345, SACE_RS00350, SACE_RS37305, SACE_RS02415, SACE_RS03320, SACE_RS06465, SACE_RS08420, SACE_RS37465, SACE_RS08530, SACE_RS08615, SACE_RS08635, SACE_RS14275, SACE_RS14605, SACE_RS14610, SACE_RS14615, SACE_RS16290, SACE_RS30270, SACE_RS30275, SACE_RS33555, SACE_RS33560
Mixed, incl. Copper transport protein C/D, and Domain of unknown function (DUF305): SACE_RS00345, SACE_RS00350, SACE_RS37305, SACE_RS03320, SACE_RS06465, SACE_RS08615, SACE_RS08635, SACE_RS14275, SACE_RS14605, SACE_RS14610, SACE_RS14615, SACE_RS30270, SACE_RS30275, SACE_RS33555, SACE_RS33560
Copper transport protein C/D: SACE_RS00345, SACE_RS00350, SACE_RS03320, SACE_RS06465, SACE_RS14605, SACE_RS14610
Domain of unknown function (DUF305), and Ferrous iron binding: SACE_RS08615, SACE_RS08635, SACE_RS14615, SACE_RS30270, SACE_RS30275
Mixed, incl. GDSL-like Lipase/Acylhydrolase family, and D-serine metabolic process: SACE_RS00295, SACE_RS00300, SACE_RS02415, SACE_RS08420, SACE_RS37465, SACE_RS08530, SACE_RS16290
Mostly uncharacterized, incl. Glycolipid metabolic process, and Nucleus: embC-2, SACE_RS00855, SACE_RS00860, SACE_RS00865, SACE_RS01510, SACE_RS01515, draG, SACE_RS05675, SACE_RS05680, SACE_RS05685, SACE_RS05690, SACE_RS05695, SACE_RS05700, SACE_RS05705, SACE_RS06575, SACE_RS39680, SACE_RS06585, SACE_RS06590, blaB3, SACE_RS06600, SACE_RS06610, dmt, SACE_RS06915, npdG, SACE_RS07865, SACE_RS08040, SACE_RS08045, SACE_RS14710, SACE_RS17350, SACE_RS21525, SACE_RS22200, SACE_RS22205, SACE_RS22210, SACE_RS22710, SACE_RS23770, SACE_RS25205, SACE_RS29055, SACE_RS34280
Mostly uncharacterized, incl. Glycolipid metabolic process, and Nucleus: embC-2, SACE_RS00855, SACE_RS00860, SACE_RS00865, SACE_RS01510, SACE_RS01515, draG, SACE_RS05675, SACE_RS05680, SACE_RS05685, SACE_RS05690, SACE_RS05695, SACE_RS05700, SACE_RS05705, dmt, SACE_RS06915, npdG, SACE_RS07865, SACE_RS08040, SACE_RS08045, SACE_RS14710, SACE_RS17350, SACE_RS21525, SACE_RS22200, SACE_RS22205, SACE_RS22210, SACE_RS22710, SACE_RS23770, SACE_RS25205, SACE_RS29055, SACE_RS34280
Mostly uncharacterized, incl. Glycolipid metabolic process, and Endomembrane system: embC-2, SACE_RS00855, SACE_RS00860, SACE_RS00865, draG, dmt, SACE_RS06915, npdG, SACE_RS07865, SACE_RS08040, SACE_RS08045, SACE_RS14710, SACE_RS17350, SACE_RS23770, SACE_RS29055, SACE_RS34280
Mixed, incl. Glycolipid metabolic process, and Arabinosyltransferase, C-terminal, subdomain 2: embC-2, SACE_RS00855, SACE_RS00860, SACE_RS00865, dmt, SACE_RS06915
Mixed, incl. Domain of unknown function DUF1232, and Beta-lactamase, class-A: draG, SACE_RS08040, SACE_RS08045, SACE_RS17350, SACE_RS29055, SACE_RS34280
Mostly uncharacterized, incl. Phospholipid binding, and Glycosyl hydrolases family 43: SACE_RS05675, SACE_RS05680, SACE_RS05685, SACE_RS05690, SACE_RS05695, SACE_RS05700, SACE_RS05705, SACE_RS21525, SACE_RS22200, SACE_RS22205, SACE_RS22210, SACE_RS22710, SACE_RS25205
Mixed, incl. Mo-co oxidoreductase dimerisation domain, and Cupredoxin: SACE_RS05675, SACE_RS05680, SACE_RS05685, SACE_RS05690, SACE_RS05695
Mixed, incl. Phospholipid binding, and Glycosyl hydrolases family 43: SACE_RS21525, SACE_RS22200, SACE_RS22205, SACE_RS22210, SACE_RS22710, SACE_RS25205
Mixed, incl. Nucleoside biosynthetic process, and Proteins of 100 residues with WXG: SACE_RS06575, SACE_RS39680, SACE_RS06585, SACE_RS06590, blaB3, SACE_RS06600, SACE_RS06610
Mixed, incl. RNA polymerase sigma-70 like, and AI-2E family transporter: mphB, SACE_RS00535, SACE_RS08665, bcpB, SACE_RS09250, SACE_RS15920, SACE_RS18290, SACE_RS39425, SACE_RS39430, SACE_RS21610, SACE_RS22360, SACE_RS22365, SACE_RS22370, SACE_RS26570, SACE_RS26780, SACE_RS29960, SACE_RS29965, SACE_RS31200, SACE_RS31205, SACE_RS31210, SACE_RS31610, SACE_RS35540
Mixed, incl. Putative zinc-finger, and GYD domain: SACE_RS00535, SACE_RS39425, SACE_RS39430, SACE_RS21610, SACE_RS22360, SACE_RS22365, SACE_RS22370, SACE_RS31200, SACE_RS31205, SACE_RS31210, SACE_RS31610
Putative zinc-finger, and Sigma-70, region 4: SACE_RS00535, SACE_RS39425, SACE_RS39430, SACE_RS21610, SACE_RS31610
Mixed, incl. SPW repeat, and LysM domain: mphB, SACE_RS08665, SACE_RS15920, SACE_RS18290, SACE_RS29960, SACE_RS29965
Domain of unknown function DUF5753, and S-adenosyl methyltransferase: SACE_RS00840, SACE_RS01465, SACE_RS01470, SACE_RS03415, SACE_RS04255, SACE_RS06300, SACE_RS06960, SACE_RS07590, SACE_RS07595, SACE_RS09280, SACE_RS09285, afsR, SACE_RS09810, SACE_RS15475, SACE_3348, SACE_3349, SACE_RS18085, SACE_RS18090, SACE_RS19155, SACE_RS20560, SACE_RS21520, SACE_RS21930, SACE_RS22790, SACE_RS23025, SACE_RS24195, SACE_RS24985, SACE_RS25300, SACE_RS25605, SACE_RS25610, SACE_RS25905, SACE_RS26125, SACE_RS26130, SACE_RS35940, SACE_RS26965, SACE_RS27085, SACE_RS27510, SACE_RS28020, SACE_RS29280, SACE_RS29550, SACE_RS29815, SACE_RS29820, SACE_RS31155, SACE_RS31785, SACE_RS31790, SACE_6788, SACE_RS34230, SACE_RS34405, SACE_RS34410
Domain of unknown function DUF5753, and S-adenosyl methyltransferase: SACE_RS00840, SACE_RS01465, SACE_RS01470, SACE_RS03415, SACE_RS04255, SACE_RS06300, SACE_RS06960, SACE_RS07590, SACE_RS07595, SACE_RS09810, SACE_RS15475, SACE_3348, SACE_3349, SACE_RS18085, SACE_RS18090, SACE_RS19155, SACE_RS20560, SACE_RS21520, SACE_RS21930, SACE_RS23025, SACE_RS24195, SACE_RS24985, SACE_RS25300, SACE_RS25605, SACE_RS25610, SACE_RS25905, SACE_RS26125, SACE_RS26130, SACE_RS35940, SACE_RS26965, SACE_RS27085, SACE_RS27510, SACE_RS28020, SACE_RS29550, SACE_RS29815, SACE_RS29820, SACE_RS31155, SACE_RS31785, SACE_RS31790, SACE_6788, SACE_RS34230
Domain of unknown function DUF5753, and S-adenosyl methyltransferase: SACE_RS00840, SACE_RS01465, SACE_RS01470, SACE_RS06300, SACE_RS15475, SACE_3348, SACE_3349, SACE_RS18085, SACE_RS18090, SACE_RS19155, SACE_RS20560, SACE_RS21520, SACE_RS21930, SACE_RS24195, SACE_RS24985, SACE_RS25300, SACE_RS25905, SACE_RS26125, SACE_RS26130, SACE_RS35940, SACE_RS26965, SACE_RS27510, SACE_RS29550, SACE_RS29815, SACE_RS29820, SACE_RS31155, SACE_RS31785, SACE_RS31790, SACE_6788, SACE_RS34230
Domain of unknown function DUF5753, and S-adenosyl methyltransferase: SACE_RS01465, SACE_RS01470, SACE_RS06300, SACE_RS15475, SACE_RS18085, SACE_RS18090, SACE_RS19155, SACE_RS20560, SACE_RS21520, SACE_RS21930, SACE_RS24985, SACE_RS25300, SACE_RS25905, SACE_RS26125, SACE_RS26130, SACE_RS35940, SACE_RS26965, SACE_RS27510, SACE_RS29550, SACE_RS29815, SACE_RS29820, SACE_RS31785, SACE_RS31790, SACE_6788, SACE_RS34230
Domain of unknown function DUF5753, and S-adenosyl methyltransferase: SACE_RS06300, SACE_RS19155, SACE_RS20560, SACE_RS21520, SACE_RS24985, SACE_RS25300, SACE_RS26125, SACE_RS26130, SACE_RS35940, SACE_RS26965, SACE_RS29550, SACE_RS29815, SACE_RS29820, SACE_RS31785, SACE_RS31790, SACE_6788, SACE_RS34230
Mixed, incl. Helix-turn-helix domain, and S-adenosyl methyltransferase: SACE_RS06300, SACE_RS24985, SACE_RS26125, SACE_RS26130, SACE_RS31785, SACE_RS31790
Domain of unknown function DUF5753, and S-adenosyl methyltransferase: SACE_RS19155, SACE_RS25300, SACE_RS35940, SACE_RS26965, SACE_6788
Regulation of secretion, and S-adenosyl methyltransferase: SACE_RS15475, SACE_RS18085, SACE_RS18090, SACE_RS21930, SACE_RS27510
Domain of unknown function DUF5753, and S-adenosyl methyltransferase: SACE_RS00840, SACE_3348, SACE_3349, SACE_RS24195, SACE_RS31155
Regulation of secretion, and Domain of unknown function DUF397: SACE_RS07590, SACE_RS07595, SACE_RS25605, SACE_RS25610, SACE_RS27085
Mixed, incl. GPN-loop GTPase, and Roadblock/LC7 domain: SACE_RS02740, cvnB7, SACE_RS02750, cvnD6, SACE_RS03385, cvnB1, cvnC6, cvnD6-2, SACE_RS05605, cvnB11, cvnC9, cvnD10, cyp18, cvnA5, cvnB11-2, SACE_RS09570, cvnD6-3, SACE_RS39860, cvnB1-2, SACE_RS30450, cvnD6-4
Mixed, incl. Nitrate and nitrite sensing, and GPN-loop GTPase: SACE_RS02740, cvnB7, SACE_RS02750, cvnD6, SACE_RS03385, cvnB1, cvnC6, cvnD6-2, cvnA5, cvnB11-2, SACE_RS09570, cvnD6-3, SACE_RS39860, cvnB1-2, SACE_RS30450, cvnD6-4
Mixed, incl. Nitrate and nitrite sensing, and GPN-loop GTPase: SACE_RS02740, cvnB7, SACE_RS02750, cvnD6, SACE_RS03385, cvnB1, cvnC6, cvnD6-2
Mixed, incl. GTPase regulator activity, and Histidine phosphotransfer kinase activity: SACE_RS05605, cvnB11, cvnC9, cvnD10, cyp18
Mixed, incl. Triglyceride catabolic process, and Pantothenate catabolic process: SACE_RS05400, SACE_RS05575, SACE_RS05580, SACE_RS36140, SACE_RS25095
Methylcrotonoyl-CoA carboxylase beta chain MCCB/AccD1-like, and Enoyl-CoA hydratase/isomerase: echA21, echA5, SACE_RS17300, acdH, accD1
Mixed, incl. Sporulation, and RES domain: SACE_RS11465, SACE_RS11480, SACE_RS11485, SACE_RS15045, SACE_RS15055, SACE_RS15060, SACE_RS15315, SACE_RS15320, SACE_RS15325, SACE_RS16230, SACE_RS19390, SACE_RS21105
Mixed, incl. Oxoglutarate/iron-dependent dioxygenase, and Chloramphenicol acetyltransferase-like domain superfamily: SACE_RS11465, SACE_RS15315, SACE_RS15320, SACE_RS15325, SACE_RS16230
